RNA processing > RNA surveillance > mRNA deadenylation-dependent decay > mRNA decapping complex > regulatory component DCP5
Lolium perenne, MapMan bin assignment (PLAZA 5.0)

Identifier: 16.4.2.2.3
Parent bin: RNA processing > RNA surveillance > mRNA deadenylation-dependent decay > mRNA decapping complex

Genes assigned to this bin (1):
- V3.Lp_chr3_0G6364
